Lipoprotein biosynthesis (signal peptide cleavage) in Flagellimonas hadalis

Class: Protein modification. Proteins placed by automatic annotation (unreviewed entries).

Other members. Genes: lspA (FOT42_004935, A0A5N5ISC7)
